Organism: Lupinus albus
Source: MapMan bin assignment (PLAZA 5.0)

Genes assigned to this bin (5):
Lalb_Chr05g0211701, Lalb_Chr05g0224551, Lalb_Chr09g0320841, Lalb_Chr16g0377061, Lalb_Chr21g0305251

MapMan bin: Protein biosynthesis > ribosome biogenesis > small ribosomal subunit (SSU) > SSU proteome > component RPS10
Identifier: 17.1.3.1.11
Parent bin: Protein biosynthesis > ribosome biogenesis > small ribosomal subunit (SSU) > SSU proteome
